Quorum sensing - Streptococcus porcinus
KEGG pathway spoc02024
Organism: Streptococcus porcinus (Prokaryotes > Bacteria > Bacilli > Streptococcus)
Derived from the reference map by orthology, which does not show that the pathway is active here.
Class: Cellular Processes > Cellular community - prokaryotes

Quorum sensing (QS) is a regulatory system that allows bacteria to share information about cell density and adjust gene expression accordingly. All QS bacteria produce and release chemical signal molecules called autoinducers (AIs) that increase in concentration as a function of cell density. The most commonly studied AIs belong to one of the following three categories: acylated homoserine lactones, also referred to as AI-1, used by Gram-negative bacteria; peptide signals, used by Gram-positive bacteria; and AI-2, used by both Gram-negative and Gram-positive bacteria. QS can be divided into at least 4 steps: production of AIs by the bacterial cell; release of AIs, either actively or passively, into the surrounding environment; recognition of AIs by specific receptors; and leading to changes in gene regulation once they exceed a threshold concentration. The processes controlled by QS include virulence, competence, conjugation, antibiotic production, motility, sporulation, and biofilm formation.

[Interactions and regulation (reference wiring, genes placed by orthology)]
- fasB/NCTC10925_01783 [agrC] activates fasA by phosphorylation.
- fasA induces expression of fasA and fasB/NCTC10925_01783 [agrC].
- Oxygen activates ciaH.
- ciaH activates ciaR by phosphorylation.
- NCTC10925_00061 [comR] induces expression of comX.
- luxS is linked to R-THMF (relation type not given).
- lacD1_1/lacD1_2 inhibits rgg.
- rgg induces expression of speB_2.
- nsuA is linked to creC (relation type not given).
- creC activates nsuR by phosphorylation.
- nsuR induces expression of nsuA, nsuB, nsuC, NCTC10925_00695 [nisT], nsuP, creC, nsuR, nsuI, ecsA_1, nsuE and nsuG.

[Genes]
- luxS (NCTC10925_01524): S-ribosylhomocysteinase LuxS [K07173; EC 4.4.1.21]
- pabA (NCTC10925_00294): anthranilate synthase component II [K01658; EC 4.1.3.27]
- NCTC10925_01121: glycosyl transferase, group 2 family protein [K12990; EC 2.4.1.-]
- braC (NCTC10925_01417): branched-chain amino acid ABC transporter amino acid-binding protein [K01999]
- livH (NCTC10925_01416): branched-chain amino acid ABC transporter permease [K01997]
- rbsC_2 (NCTC10925_01415): branched-chain amino acid ABC transporter permease [K01998]
- lptB_3 (NCTC10925_01414): branched-chain amino acid transport ATP-binding protein [K01995]
- livF (NCTC10925_01413): branched-chain amino acid transport ATP-binding protein [K01996]
- NCTC10925_01783: histidine kinase [K07706; EC 2.7.13.3]
- fasB (NCTC10925_01784): sensory transduction protein kinase [K07706; EC 2.7.13.3]
- fasA (NCTC10925_01782): response regulator protein [K07707]
- ciaH (NCTC10925_00904): sensor histidine kinase [K14982; EC 2.7.13.3]
- ciaR (NCTC10925_00903): response regulator protein [K14983]
- bug4 (NCTC10925_00433): secretion protein Bug4 [K15580]
- dppA_2 (NCTC10925_01743): peptide binding protein [K15580]
- dppB (NCTC10925_00434): oligopeptide transporter permease [K15581]
- oppB (NCTC10925_01742): oligopeptide transport system permease [K15581]
- oppC (NCTC10925_00435): oligopeptide transporter permease protein [K15582]
- dppC (NCTC10925_01741): di-tripeptide transporter permease [K15582]
- oppD_1 (NCTC10925_00436): oligopeptide transport ATP-binding protein OppD [K15583]
- oppD_2 (NCTC10925_01740): Oligopeptide transport ATP-binding protein oppD [K15583]
- gsiA_2 (NCTC10925_00437): oligopeptide transporter ATP-binding protein [K10823]
- dppF (NCTC10925_01739): di-tripeptide transporter ATP-binding protein [K10823]
- NCTC10925_00061: DNA-binding protein [K20342]
- comX (NCTC10925_01499): competence-specific global transcription modulator [K12296]
- NCTC10925_01046: transcriptional activator, Rgg/GadR/MutR family protein [K20374]
- dppA_1 (NCTC10925_00273): Glutathione-binding protein gsiB [K02035]
- gsiC (NCTC10925_00274): oligopeptide ABC transporter (permease) [K02033]
- gsiD (NCTC10925_00275): Dipeptide transport system permease protein DppC (TC 3.A.1.5.2) [K02034]
- gsiA_1 (NCTC10925_00276): Dipeptide transport ATP-binding protein DppD (TC 3.A.1.5.2) [K02031]
- metN2_2 (NCTC10925_00277): Dipeptide transport ATP-binding protein DppF (TC 3.A.1.5.2) [K02032]
- rgg (NCTC10925_00259): transcriptional activator, Rgg/GadR/MutR family, domain-containing protein [K20375]
- speB_2 (NCTC10925_00258): pyrogenic exotoxin B [K01364; EC 3.4.22.10]
- lacD1_1 (NCTC10925_01209): tagatose 1,6-diphosphate aldolase [K01635; EC 4.1.2.40]
- lacD1_2 (NCTC10925_01570): tagatose 1,6-diphosphate aldolase [K01635; EC 4.1.2.40]
- yidC (NCTC10925_01462): OxaA-like protein [K03217]
- misCA (NCTC10925_01780): membrane protein OxaA 1 [K03217]
- secE (NCTC10925_01838): preprotein translocase subunit [K03073]
- secG (NCTC10925_01343): preprotein translocase subunit SecG [K03075]
- secY_1 (NCTC10925_00091): preprotein translocase subunit [K03076]
- secY_2 (NCTC10925_00421): preprotein translocase subunit SecY [K03076]
- yajC (NCTC10925_00318): preprotein translocase subunit YajC [K03210]
- secA2 (NCTC10925_00425): preprotein translocase subunit SecA [K03070; EC 7.4.2.8]
- secA (NCTC10925_01650): preprotein translocase, SecA subunit [K03070; EC 7.4.2.8]
- ftsY (NCTC10925_01303): cell division protein FtsY [K03110]
- ffh (NCTC10925_00962): signal recognition particle protein [K03106; EC 3.6.5.4]
- nsuA (NCTC10925_00693): nisin U lantibiotic [K20482]
- nsuB (NCTC10925_00694): lantibiotic dehydratase [K20483; EC 3.13.2.4]
- nsuC (NCTC10925_00696): lanthionine synthetase C-like protein [K20484; EC 3.13.2.4]
- NCTC10925_00695: NsuT [K20485]
- nsuP (NCTC10925_00670): lantibiotic leader peptide processing serine protease [K20486; EC 3.4.21.-]
- creC (NCTC10925_00672): NsuK [K20487; EC 2.7.13.3]
- nsuR (NCTC10925_00671): two-component system response regulator lantibiotic associated [K20488]
- nsuI (NCTC10925_00697): nisin immunity protein [K20489]
- ecsA_1 (NCTC10925_00690): Lantibiotic transport ATP-binding protein SrtF [K20490]
- nsuE (NCTC10925_00691): lantibiotic protection ABC transporter permease [K20491]
- nsuG (NCTC10925_00692): immunity membrane protein [K20492]
